Focal adhesion - Phalacrocorax aristotelis (European shag)
KEGG pathway parx04510
Organism: Phalacrocorax aristotelis (European shag) (Eukaryotes > Animals > Birds > other Neoaves)
Genes are placed on KEGG's reference pathway by orthology. The organism may not use every step.
Only part of this genome's gene assignments is listed here.
Class: Cellular Processes > Cellular community - eukaryotes

## Interactions and regulation (reference wiring, genes placed by orthology)
Key: -> activation, -| inhibition, => induced expression, =| repressed expression, --- binding, -+- dissociation, ..> indirect effect, -/- lost interaction, ... state change.
VWF group (VWF, THBS1, LAMC1, LAMB1, LAMA1, LAMA2, FN1, COL1A2, COL1A1, COL2A1, COL4A2, COL4A1, COL4A4, COL4A3, COL4A6, COL4A5, COL6A6, COL6A3, COL6A2, COL6A1, COL9A1, COL9A3, COL9A2, LAMA3, LAMA5, LAMA4, LAMB2, LAMB3, LAMB4, LAMC2, LAMC3, CHAD, RELN, SPP1, VTN, TNN, TNR, TNC, IBSP, 142058534 [LAMB2], 142049052 [TN]) -> the complex of ITGB1 group (ITGB1, ITGB3, ITGB4, ITGB5, ITGB6, ITGB8) + ITGA2B group (ITGA2B, ITGA1, ITGA2, ITGA3, ITGA4, ITGA5, ITGA6, ITGAV, ITGA7, ITGA8, ITGA9, ITGA10, ITGA11)
142051185 [FLNA] --- the complex of ITGB1 group + ITGA2B group
ZYX --- ACTN1/142049040 [ACTN1_4]; ACTB/ACTG1/142060158 [ACTB_G1]
ACTN1/142049040 [ACTN1_4] --- the complex of ITGB1 group + ITGA2B group
VASP --- the complex of ITGB1 group + ITGA2B group; ACTB/ACTG1/142060158 [ACTB_G1]
EMP2 --- ITGB1 group
ITGB1 group --- CAV1/CAV2/CAV3; PRKCA/PRKCB
ITGB1 group -> SRC; PTK2
CAV1/CAV2/CAV3 -> FYN
FYN -> SHC1 group (SHC1, SHC2, SHC3, SHC4) (phosphorylation)
SHC1 group -> GRB2
GRB2 -> SOS1/SOS2
SOS1/SOS2 -> HRAS
HRAS -> PIK3CA group (PIK3CA, PIK3CB, PIK3CD, PIK3R2, PIK3R1, PIK3R3); RAF1
PIK3CA group is linked to ILK, PDPK1, AKT2/AKT3/AKT1 and VAV3/VAV2/142050861 [VAV] via Phosphatidylinositol-3,4,5-trisphosphate
PDPK1 phosphorylates AKT2/AKT3/AKT1
AKT2/AKT3/AKT1 -| GSK3B (phosphorylation)
GSK3B -| CTNNB1 (phosphorylation)
CTNNB1 => CCND1/CCND2/CCND3
ILK --- PXN
ILK phosphorylates AKT2/AKT3/AKT1
PXN --- the complex of ITGB1 group + ITGA2B group; VCL; PARVA/PARVG/PARVB
PXN ..> ACTB/ACTG1/142060158 [ACTB_G1]
PARVA/PARVG/PARVB --- the complex of ITGB1 group + ITGA2B group; ILK; ACTB/ACTG1/142060158 [ACTB_G1]
VCL --- ACTN1/142049040 [ACTN1_4]; ACTB/ACTG1/142060158 [ACTB_G1]
VAV3/VAV2/142050861 [VAV] -> RAC1/RAC2
RAC1/RAC2 -> PAK2/PAK3/PAK6
RAC1/RAC2 ..> MAPK10/MAPK9/MAPK8 (phosphorylation)
RAC1/RAC2 -> ACTB/ACTG1/142060158 [ACTB_G1] (indirect effect)
PAK2/PAK3/PAK6 phosphorylates RAF1 and MAP2K1
PAK2/PAK3/PAK6 -| MYLK4 group (MYLK4, MYLK, MYLK3, MYLK2) (phosphorylation)
MYLK4 group -> MYL2 group (MYL2, MYL7, MYL9, MYL10) (phosphorylation)
MYL2 group -> ACTB/ACTG1/142060158 [ACTB_G1]
RAF1 phosphorylates MAP2K1
MAP2K1 phosphorylates MAPK1
MAPK1 phosphorylates BCL2
MAPK10/MAPK9/MAPK8 phosphorylates JUN
JUN => CCND1/CCND2/CCND3
PRKCA/PRKCB -> PTK2 (phosphorylation)
PTK2 -> PIK3CA group; GRB2
PTK2 phosphorylates SRC, RASGRF1 and BCAR1
PTK2 -> SHC1 group; PXN (phosphorylation)
PTK2 ..> CAPN2
RASGRF1 -> RHOA
RHOA -> ROCK1/ROCK2; PIP5K1C/PIP5K1B/142048186 [PIP5K]
ROCK1/ROCK2 phosphorylates MYL2 group
ROCK1/ROCK2 -| PPP1CB group (PPP1CB, PPP1CA, PPP1CC, PPP1R12A, PPP1R12B) (phosphorylation)
PPP1CB group -| MYL2 group (dephosphorylation)
PIP5K1C/PIP5K1B/142048186 [PIP5K] is linked to VCL and ACTB/ACTG1/142060158 [ACTB_G1] via 1-Phosphatidyl-D-myo-inositol 4,5-bisphosphate
SRC phosphorylates ARHGAP35/ARHGAP5
ARHGAP35/ARHGAP5 -| RHOA
BCAR1 -> CRKL/CRK
CRKL/CRK -> DOCK1; RAPGEF1; PXN
RAPGEF1 -> RAP1B
RAP1B -> MAPK10/MAPK9/MAPK8; BRAF
BRAF phosphorylates MAP2K1
DOCK1 -> RAC1/RAC2
PTEN -| PTK2 (dephosphorylation)
PTEN -| Phosphatidylinositol-3,4,5-trisphosphate (dephosphorylation)
Phosphatidylinositol-3,4,5-trisphosphate -> ILK; PDPK1; AKT2/AKT3/AKT1
CDC42 -> PAK2/PAK3/PAK6
CDC42 -> ACTB/ACTG1/142060158 [ACTB_G1]; RAC1/RAC2 (indirect effect)
EGF group (EGF, PDGFA, VEGFA, PGF, VEGFC, VEGFD, PDGFD, PDGFC, IGF1, HGF) -> EGFR group (EGFR, PDGFRA, ERBB2, IGF1R, PDGFRB, FLT1, FLT4, KDR, MET, 142063009 [FLT1])
EGFR group -> SHC1 group; PTK2; PIK3CA group
EMP1 --- EGFR group

## Genes
142048186: 1-phosphatidylinositol-4-phosphate 5-kinase [K00889; EC 2.7.1.68]
PIP5K1C (142049793): 1-phosphatidylinositol-4-phosphate 5-kinase [K00889; EC 2.7.1.68]
PIP5K1B (142050367): 1-phosphatidylinositol-4-phosphate 5-kinase [K00889; EC 2.7.1.68]
MYLK4 (142053071): myosin-light-chain kinase [K00907; EC 2.7.11.18]
MYLK (142057286): myosin-light-chain kinase [K00907; EC 2.7.11.18]
MYLK3 (142061024): myosin-light-chain kinase [K00907; EC 2.7.11.18]
MYLK2 (142064204): myosin-light-chain kinase [K00907; EC 2.7.11.18]
PIK3CA (142059609): phosphatidylinositol-4,5-bisphosphate 3-kinase catalytic subunit alpha/beta/delta [K00922; EC 2.7.1.153]
PIK3CB (142059935): phosphatidylinositol-4,5-bisphosphate 3-kinase catalytic subunit alpha/beta/delta [K00922; EC 2.7.1.153]
PIK3CD (142066509): phosphatidylinositol-4,5-bisphosphate 3-kinase catalytic subunit alpha/beta/delta [K00922; EC 2.7.1.153]
PTEN (142064622): phosphatidylinositol-3,4,5-trisphosphate 3-phosphatase and dual-specificity protein phosphatase PTEN [K01110; EC 3.1.3.16, 3.1.3.48, 3.1.3.67]
CTNNB1 (142052822): catenin beta 1 [K02105]
BCL2 (142053086): apoptosis regulator Bcl-2 [K02161]
PIK3R2 (142049233): phosphoinositide-3-kinase regulatory subunit alpha/beta/delta [K02649]
PIK3R1 (142050821): phosphoinositide-3-kinase regulatory subunit alpha/beta/delta [K02649]
PIK3R3 (142059214): phosphoinositide-3-kinase regulatory subunit alpha/beta/delta [K02649]
PRKCA (142065433): classical protein kinase C alpha type [K02677; EC 2.7.11.13]
HRAS (142057765): GTPase HRas [K02833]
GSK3B (142063428): glycogen synthase kinase 3 beta [K03083; EC 2.7.11.26]
SOS1 (142055046): son of sevenless [K03099]
SOS2 (142062221): son of sevenless [K03099]
CAPN2 (142055193): calpain-2 [K03853; EC 3.4.22.53]
VWF (142065435): von Willebrand factor [K03900]
RASGRF1 (142060544): Ras-specific guanine nucleotide-releasing factor 1 [K04349]
EGF (142056210): epidermal growth factor [K04357]
PDGFA (142062510): platelet-derived growth factor subunit A [K04359]
EGFR (142052911): epidermal growth factor receptor [K04361; EC 2.7.10.1]
PDGFRA (142056526): platelet-derived growth factor receptor alpha [K04363; EC 2.7.10.1]
GRB2 (142065180): growth factor receptor-bound protein 2 [K04364]
BRAF (142068003): B-Raf proto-oncogene serine/threonine-protein kinase [K04365; EC 2.7.11.1]
RAF1 (142058825): RAF proto-oncogene serine/threonine-protein kinase [K04366; EC 2.7.11.1]
MAP2K1 (142060493): mitogen-activated protein kinase kinase 1 [K04368; EC 2.7.12.2]
MAPK1 (142065014): mitogen-activated protein kinase 1/3 [K04371; EC 2.7.11.24]
RAC1 (142062543): Ras-related C3 botulinum toxin substrate 1 [K04392]
CDC42 (142066584): cell division control protein 42 [K04393]
PAK2 (142060044): p21-activated kinase 2 [K04410; EC 2.7.11.1]
142051185: filamin-A [K04437]
CRKL (142064953): C-crk adapter molecule crk [K04438]
CRK (142066185): C-crk adapter molecule crk [K04438]
MAPK10 (142056097): mitogen-activated protein kinase 8/9/10 (c-Jun N-terminal kinase) [K04440; EC 2.7.11.24]
MAPK9 (142061558): mitogen-activated protein kinase 8/9/10 (c-Jun N-terminal kinase) [K04440; EC 2.7.11.24]
MAPK8 (142063599): mitogen-activated protein kinase 8/9/10 (c-Jun N-terminal kinase) [K04440; EC 2.7.11.24]
JUN (142059104): transcription factor AP-1 [K04448]
AKT2 (142049032): RAC serine/threonine-protein kinase [K04456; EC 2.7.11.1]
AKT3 (142055430): RAC serine/threonine-protein kinase [K04456; EC 2.7.11.1]
AKT1 (142062095): RAC serine/threonine-protein kinase [K04456; EC 2.7.11.1]
CCND1 (142057984): G1/S-specific cyclin-D1 [K04503]
RHOA (142058648): Ras homolog gene family, member A [K04513]
ROCK1 (142053328): Rho-associated protein kinase 1 [K04514; EC 2.7.11.39]
XIAP (142063421): E3 ubiquitin-protein ligase XIAP [K04725; EC 2.3.2.27]
ERBB2 (142067677): receptor tyrosine-protein kinase erbB-2 [K05083; EC 2.7.10.1]
IGF1R (142060443): insulin-like growth factor 1 receptor [K05087; EC 2.7.10.1]
PDGFRB (142061531): platelet-derived growth factor receptor beta [K05089; EC 2.7.10.1]
FLT1 (142053105): FMS-like tyrosine kinase 1 [K05096; EC 2.7.10.1]
142063009: FMS-like tyrosine kinase 1 [K05096; EC 2.7.10.1]
FLT4 (142061535): FMS-like tyrosine kinase 4 [K05097; EC 2.7.10.1]
KDR (142056527): kinase insert domain protein receptor [K05098; EC 2.7.10.1]
MET (142051717): proto-oncogene tyrosine-protein kinase Met [K05099; EC 2.7.10.1]
VEGFA (142055353): vascular endothelial growth factor A [K05448]
VEGFC (142056433): vascular endothelial growth factor C/D [K05449]
VEGFD (142058582): vascular endothelial growth factor C/D [K05449]
PDGFD (142052235): platelet derived growth factor C/D [K05450]
PDGFC (142056362): platelet derived growth factor C/D [K05450]
IGF1 (142048260): insulin-like growth factor 1 [K05459]
HGF (142051859): hepatocyte growth factor [K05460]
LAMC1 (142058864): laminin, gamma 1 [K05635]
LAMB1 (142051805): laminin, beta 1 [K05636]
LAMA1 (142053301): laminin, alpha 1/2 [K05637]
LAMA2 (142054716): laminin, alpha 1/2 [K05637]
142060158: actin beta/gamma 1 [K05692]
ACTB (142062458): actin beta/gamma 1 [K05692]
ACTG1 (142065495): actin beta/gamma 1 [K05692]
142049040: actinin alpha 1/4 [K05699]
ACTN1 (142061741): actinin alpha 1/4 [K05699]
VCL (142064444): vinculin [K05700]
FYN (142054653): tyrosine-protein kinase Fyn [K05703; EC 2.7.10.2]
SRC (142063930): tyrosine-protein kinase Src [K05704; EC 2.7.10.2]
FN1 (142057656): fibronectin 1 [K05717]
ITGB1 (142052430): integrin beta 1 [K05719]
PTK2 (142053791): focal adhesion kinase 1 [K05725; EC 2.7.10.2]
BCAR1 (142061130): breast cancer anti-estrogen resistance 1 [K05726]
142050861: guanine nucleotide exchange factor VAV [K05730]
VAV3 (142059429): guanine nucleotide exchange factor VAV [K05730]
VAV2 (142065621): guanine nucleotide exchange factor VAV [K05730]
ARHGAP35 (142049012): glucocorticoid receptor DNA-binding factor 1 [K05732]
PAK3 (142063446): p21-activated kinase 3 [K05733; EC 2.7.11.1]
PAK6 (142058108): p21-activated kinase 6 [K05735; EC 2.7.11.1]
PXN (142065008): paxillin [K05760]
COL1A2 (142052574): collagen type I alpha [K06236]
COL1A1 (142068068): collagen type I alpha [K06236]
COL4A2 (142056266): collagen type IV alpha [K06237]
COL4A1 (142056277): collagen type IV alpha [K06237]
COL4A4 (142059750): collagen type IV alpha [K06237]
COL4A3 (142059751): collagen type IV alpha [K06237]
COL4A6 (142063434): collagen type IV alpha [K06237]
COL4A5 (142063435): collagen type IV alpha [K06237]
COL6A6 (142053689): collagen type VI alpha [K06238]
COL6A3 (142057670): collagen type VI alpha [K06238]
COL6A2 (142057696): collagen type VI alpha [K06238]
COL6A1 (142057698): collagen type VI alpha [K06238]
LAMA3 (142053347): laminin, alpha 3/5 [K06240]
LAMA5 (142064129): laminin, alpha 3/5 [K06240]
LAMA4 (142054654): laminin, alpha 4 [K06241]
LAMB2 (142058533): laminin, beta 2 [K06243]
142058534: laminin, beta 2 [K06243]
LAMB3 (142067152): laminin, beta 3 [K06244]
LAMB4 (142051803): laminin, beta 4 [K06245]
LAMC2 (142058865): laminin, gamma 2 [K06246]
LAMC3 (142065576): laminin, gamma 3 [K06247]
CHAD (142065204): chondroadherin [K06248]
RELN (142051833): reelin [K06249; EC 3.4.21.-]
SPP1 (142056110): secreted phosphoprotein 1 [K06250]
VTN (142066292): vitronectin [K06251]
142049052: tenascin [K06252]
TNN (142058879): tenascin [K06252]
TNR (142058881): tenascin [K06252]
TNC (142065746): tenascin [K06252]
IBSP (142056109): integrin binding sialoprotein [K06253]
PPP1CB (142055313): serine/threonine-protein phosphatase PP1 catalytic subunit [K06269; EC 3.1.3.16]
PPP1CA (142058066): serine/threonine-protein phosphatase PP1 catalytic subunit [K06269; EC 3.1.3.16]
PPP1CC (142064712): serine/threonine-protein phosphatase PP1 catalytic subunit [K06269; EC 3.1.3.16]
PPP1R12A (142051553): protein phosphatase 1 regulatory subunit 12A [K06270]
ILK (142058644): integrin-linked kinase [K06272; EC 2.7.11.1]
ZYX (142064420): zyxin [K06273]
VASP (142048993): vasodilator-stimulated phosphoprotein [K06274]
PARVA (142057910): parvin [K06275]
PARVG (142065952): parvin [K06275]
PARVB (142065976): parvin [K06275]
PDPK1 (142062315): 3-phosphoinositide dependent protein kinase-1 [K06276; EC 2.7.11.1]
RAPGEF1 (142065868): Rap guanine nucleotide exchange factor 1 [K06277]
CAV1 (142051714): caveolin 1 [K06278]
SHC1 (142048392): SHC-transforming protein 1 [K06279]
ITGA2B (142068070): integrin alpha 2B [K06476]
ITGA1 (142050637): integrin alpha 1 [K06480]
ITGA2 (142050049): integrin alpha 2 [K06481]
ITGA3 (142068117): integrin alpha 3 [K06482]
ITGA4 (142057504): integrin alpha 4 [K06483]
ITGA5 (142048564): integrin alpha 5 [K06484]
ITGA6 (142057450): integrin alpha 6 [K06485]
ITGAV (142057627): integrin alpha V [K06487]
ITGB3 (142067791): integrin beta 3 [K06493]
ITGB4 (142065246): integrin beta 4 [K06525]
ITGA7 (142048646): integrin alpha 7 [K06583]
ITGA8 (142052521): integrin alpha 8 [K06584]
ITGA9 (142052878): integrin alpha 9 [K06585]
ITGA10 (142048198): integrin alpha 10 [K06586]
ITGA11 (142060511): integrin alpha 11 [K06587]
ITGB5 (142057281): integrin beta 5 [K06588]
ITGB6 (142057382): integrin beta 6 [K06589]
ITGB8 (142052631): integrin beta 8 [K06591]
RAP1B (142051608): Ras-related protein Rap-1B [K07836]
RAC2 (142049119): Ras-related C3 botulinum toxin substrate 2 [K07860]
COL9A1 (142054462): collagen type IX alpha [K08131]
COL9A3 (142064154): collagen type IX alpha [K08131]
COL9A2 (142066695): collagen type IX alpha [K08131]
CCND2 (142065338): G1/S-specific cyclin-D2 [K10151]
CCND3 (142067268): G1/S-specific cyclin-D3 [K10152]
MYL2 (142064680): myosin regulatory light chain 2 [K10351]
PPP1R12B (142067349): protein phosphatase 1 regulatory subunit 12B [K12329]
MYL7 (142068219): myosin regulatory light chain 7 [K12754]
MYL9 (142064004): myosin regulatory light chain 9 [K12755]
MYL10 (142066158): myosin regulatory light chain 10 [K12756]
CAV2 (142051715): caveolin 2 [K12958]
CAV3 (142058435): caveolin 3 [K12959]
DOCK1 (142063672): dedicator of cytokinesis protein 1 [K13708]
ARHGAP5 (142061822): Rho GTPase-activating protein 5 [K13709]
BIRC2 (142052112): baculoviral IAP repeat-containing protein 2/3 [K16060]
THBS1 (142061772): thrombospondin 1 [K16857]
PGF (142061888): placenta growth factor [K16859]
ROCK2 (142054347): Rho-associated protein kinase 2 [K17388; EC 2.7.11.39]
SHC2 (142049523): SHC-transforming protein 2 [K17447]
SHC3 (142050800): SHC-transforming protein 3 [K17448]
SHC4 (142060334): SHC-transforming protein 4 [K17449]
PRKCB (142062348): classical protein kinase C beta type [K19662; EC 2.7.11.13]
COL2A1 (142048686): collagen type II alpha [K19719]
EMP1 (142050407): epithelial membrane protein 1 [K26255]
EMP2 (142062635): epithelial membrane protein 2 [K26256]
